Siroheme biosynthesis in Cognaticolwellia beringensis

Class: Porphyrin-containing compound metabolism. Proteins placed by automatic annotation (unreviewed entries).

Sub-pathway: sirohydrochlorin from precorrin-2
Step 1 of 1: precorrin-2 dehydrogenase (EC 1.3.1.76). Genes: B5D82_10095 (A0A222G902)
  precorrin-2 + NAD(+) = sirohydrochlorin + NADH + 2 H(+) [RHEA:15613]

Not placed at a step:
Other members. Genes: cobA (B5D82_19290, A0A222GCV5)
